IMP biosynthesis via salvage pathway in Rhizobium lentis

Class: Purine metabolism. Proteins placed by automatic annotation (unreviewed entries).

Sub-pathway: IMP from hypoxanthine
Step 1 of 1: hypoxanthine phosphoribosyltransferase (EC 2.4.2.8). Genes: GGI59_003866 (A0A7W8XG26)
  GMP + diphosphate = guanine + 5-phospho-alpha-D-ribose 1-diphosphate [RHEA:25424]
  IMP + diphosphate = hypoxanthine + 5-phospho-alpha-D-ribose 1-diphosphate [RHEA:17973]
